Glycolysis in Saccharomyces cerevisiae S288C (part 1 of 3)
Subsystem of PanModelwithfullOG (Yeast-Species-GEMs, pan), a genome-scale metabolic model of Saccharomyces cerevisiae S288C. It holds 69 reactions and 165 genes.

- 3-methyl-2-oxobutanoate + H+ → carbon dioxide + isobutyraldehyde in the cytoplasm. 3-methyl-2-oxobutanoate decarboxylase (EC 4.1.1.-, 4.1.1.1, 4.1.1.43, 4.1.1.74), encoded by Naumovozyma_castellii@Seq_4084 or THI3 [YDL080C] or Zygosaccharomyces_bailii@Seq_3022 or Zygosaccharomyces_bailii@Seq_3782 or yHAB134_Kazachstania_turicensis@Seq_3999 or yHAB134_Kazachstania_turicensis@Seq_753 or yHAB160_Kazachstania_kunashirensis@Seq_4416 or yHAB166_Kazachstania_yakushimaensis@Seq_3 or yHMPu5000026142_Citeromyces_matritensis@Seq_590 or yHMPu5000034866_Zygosaccharomyces_bisporus@Seq_1251 or yHMPu5000034866_Zygosaccharomyces_bisporus@Seq_1494 or yHMPu5000034866_Zygosaccharomyces_bisporus@Seq_3825 or yHMPu5000034876_Tetrapisispora_iriomotensis@Seq_3073 or yHMPu5000035268_Wickerhamomyces_hampshirensis@Seq_724 or yHMPu5000035675_Kregervanrija_fluxuum@Seq_3980 or yHMPu5000035684_Kloeckera_hatyaiensis@Seq_1581 or yHMPu5000035684_Kloeckera_hatyaiensis@Seq_2441 or yHMPu5000035684_Kloeckera_hatyaiensis@Seq_2593 or yHMPu5000035684_Kloeckera_hatyaiensis@Seq_2965 or yHMPu5000035684_Kloeckera_hatyaiensis@Seq_303 or yHMPu5000035684_Kloeckera_hatyaiensis@Seq_3183 or yHMPu5000035684_Kloeckera_hatyaiensis@Seq_3206 or yHMPu5000035684_Kloeckera_hatyaiensis@Seq_3274 or yHMPu5000035684_Kloeckera_hatyaiensis@Seq_3673 or yHMPu5000035699_Cyberlindnera_maclurae@Seq_3468 or yHMPu5000035699_Cyberlindnera_maclurae@Seq_3742. MetaNetX MNXR94922.
- H+ + isobutyraldehyde + NADH → isobutanol + NAD in the cytoplasm. aldehyde dehydrogenase (isobutyl alcohol, NAD) (EC 1.1.1.-, 1.1.1.1, 1.1.1.284), encoded by Ambrosiozyma_monospora@Seq_5498 or Candida_sojae@Seq_4481 or Pachysolen_tannophilus@Seq_4739 or SFA1 [YDL168W] or ADH3 [YMR083W] or Yarrowia_lipolytica@Seq_5476 or yHAB134_Kazachstania_turicensis@Seq_3136 or yHAB155_Kazachstania_spencerorum@Seq_4802 or yHAB158_Kazachstania_viticola@Seq_2515 or yHAB166_Kazachstania_yakushimaensis@Seq_1934 or yHMPu5000034952_Citeromyces_siamensis@Seq_2063 or yHMPu5000034952_Citeromyces_siamensis@Seq_8200 or yHMPu5000034963_Hanseniaspora_clermontiae@Seq_316 or yHMPu5000035695_Hanseniaspora_pseudoguilliermondii@Seq_2273 or yHMPu5000035695_Hanseniaspora_pseudoguilliermondii@Seq_2569 or yHMPu5000035695_Hanseniaspora_pseudoguilliermondii@Seq_4250 or yHMPu5000041818_Magnusiomyces_tetrasperma@Seq_368 or yHMPu5000041818_Magnusiomyces_tetrasperma@Seq_5934 or yHMPu5000041818_Magnusiomyces_tetrasperma@Seq_72 or yHMPu5000041818_Magnusiomyces_tetrasperma@Seq_8051. MetaNetX MNXR95718.
- H+ + isobutyraldehyde + NADPH → isobutanol + NADP(+) in the cytoplasm. aldehyde dehydrogenase (isobutyl alcohol, NADP) (EC 1.1.1.2), encoded by Candida_versatilis@Seq_1302 or ADH7 [YCR105W] or yHAB164_Kazachstania_aerobia@Seq_2461 or yHMPu5000035047_Barnettozyma_pratensis@Seq_382. MetaNetX MNXR95719.
- acetaldehyde + H2O + NADP(+) → acetate + 2 H+ + NADPH in the cytoplasm. aldehyde dehydrogenase (acetaldehyde, NADP) (EC 1.2.1.4), encoded by ALD5 [YER073W] or yHAB134_Kazachstania_turicensis@Seq_2342 or yHAB158_Kazachstania_viticola@Seq_5305 or yHAB166_Kazachstania_yakushimaensis@Seq_248 or yHMPu5000034952_Citeromyces_siamensis@Seq_4262 or yHMPu5000034967_Candida_freyschussii@Seq_2194 or yHMPu5000034998_Cephaloascus_albidus@Seq_208 or yHMPu5000035018_Candida_canberraensis@Seq_585. KEGG R00711; MetaNetX MNXR95750.
- acetate + ATP + coenzyme A → acetyl-CoA + AMP + diphosphate in the cytoplasm. acetyl-CoA synthetase (EC 6.2.1.1), encoded by Metschnikowia_ipomoeae@Seq_3027 or ACS1 [YAL054C] or yHAB159_Kazachstania_solicola@Seq_2359. KEGG R00235; MetaNetX MNXR95413.
- H2O + indol-3-ylacetaldehyde + NADP(+) → 2 H+ + indole-3-acetate + NADPH in the cytoplasm. aldehyde dehydrogenase (indole-3-acetaldehyde, NADP) (EC 1.2.1.4), encoded by ALD5 [YER073W] or yHAB134_Kazachstania_turicensis@Seq_2342 or yHAB158_Kazachstania_viticola@Seq_5305 or yHAB166_Kazachstania_yakushimaensis@Seq_248 or yHMPu5000034952_Citeromyces_siamensis@Seq_4262 or yHMPu5000034967_Candida_freyschussii@Seq_2194 or yHMPu5000034998_Cephaloascus_albidus@Seq_208 or yHMPu5000035018_Candida_canberraensis@Seq_585. MetaNetX MNXR95746.
- (S)-3-methyl-2-oxopentanoate + H+ → 2-methylbutanal + carbon dioxide in the cytoplasm. 3-methyl-2-oxopentanoate decarboxylase (EC 4.1.1.-, 4.1.1.1, 4.1.1.43, 4.1.1.74), encoded by Naumovozyma_castellii@Seq_4084 or THI3 [YDL080C] or Zygosaccharomyces_bailii@Seq_3022 or Zygosaccharomyces_bailii@Seq_3782 or yHAB134_Kazachstania_turicensis@Seq_3999 or yHAB134_Kazachstania_turicensis@Seq_753 or yHAB160_Kazachstania_kunashirensis@Seq_4416 or yHAB166_Kazachstania_yakushimaensis@Seq_3 or yHMPu5000026142_Citeromyces_matritensis@Seq_590 or yHMPu5000034866_Zygosaccharomyces_bisporus@Seq_1251 or yHMPu5000034866_Zygosaccharomyces_bisporus@Seq_1494 or yHMPu5000034866_Zygosaccharomyces_bisporus@Seq_3825 or yHMPu5000034876_Tetrapisispora_iriomotensis@Seq_3073 or yHMPu5000035268_Wickerhamomyces_hampshirensis@Seq_724 or yHMPu5000035675_Kregervanrija_fluxuum@Seq_3980 or yHMPu5000035684_Kloeckera_hatyaiensis@Seq_1581 or yHMPu5000035684_Kloeckera_hatyaiensis@Seq_2441 or yHMPu5000035684_Kloeckera_hatyaiensis@Seq_2593 or yHMPu5000035684_Kloeckera_hatyaiensis@Seq_2965 or yHMPu5000035684_Kloeckera_hatyaiensis@Seq_303 or yHMPu5000035684_Kloeckera_hatyaiensis@Seq_3183 or yHMPu5000035684_Kloeckera_hatyaiensis@Seq_3206 or yHMPu5000035684_Kloeckera_hatyaiensis@Seq_3274 or yHMPu5000035684_Kloeckera_hatyaiensis@Seq_3673 or yHMPu5000035699_Cyberlindnera_maclurae@Seq_3468 or yHMPu5000035699_Cyberlindnera_maclurae@Seq_3742. KEGG R03894; MetaNetX MNXR94925.
- 2-methylbutanal + H+ + NADH → 2-methylbutanol + NAD in the cytoplasm. aldehyde dehydrogenase (2-methylbutanol, NAD) (EC 1.1.1.-, 1.1.1.1, 1.1.1.284), encoded by Ambrosiozyma_monospora@Seq_5498 or Candida_sojae@Seq_4481 or Pachysolen_tannophilus@Seq_4739 or SFA1 [YDL168W] or ADH3 [YMR083W] or Yarrowia_lipolytica@Seq_5476 or yHAB134_Kazachstania_turicensis@Seq_3136 or yHAB155_Kazachstania_spencerorum@Seq_4802 or yHAB158_Kazachstania_viticola@Seq_2515 or yHAB166_Kazachstania_yakushimaensis@Seq_1934 or yHMPu5000034952_Citeromyces_siamensis@Seq_2063 or yHMPu5000034952_Citeromyces_siamensis@Seq_8200 or yHMPu5000034963_Hanseniaspora_clermontiae@Seq_316 or yHMPu5000035695_Hanseniaspora_pseudoguilliermondii@Seq_2273 or yHMPu5000035695_Hanseniaspora_pseudoguilliermondii@Seq_2569 or yHMPu5000035695_Hanseniaspora_pseudoguilliermondii@Seq_4250 or yHMPu5000041818_Magnusiomyces_tetrasperma@Seq_368 or yHMPu5000041818_Magnusiomyces_tetrasperma@Seq_5934 or yHMPu5000041818_Magnusiomyces_tetrasperma@Seq_72 or yHMPu5000041818_Magnusiomyces_tetrasperma@Seq_8051. MetaNetX MNXR95716.
- 2-methylbutanal + H+ + NADPH → 2-methylbutanol + NADP(+) in the cytoplasm. aldehyde dehydrogenase (2-methylbutanol, NADP) (EC 1.1.1.-, 1.1.1.2), encoded by ADH7 [YCR105W] or GCY1 [YOR120W] or yHAB164_Kazachstania_aerobia@Seq_2461. MetaNetX MNXR95717.
- 4-methyl-2-oxopentanoate + H+ → 3-methylbutanal + carbon dioxide in the cytoplasm. 4-methyl-2-oxopentanoate decarboxylase (EC 4.1.1.-), encoded by Naumovozyma_castellii@Seq_4084 or THI3 [YDL080C] or Zygosaccharomyces_bailii@Seq_3022 or Zygosaccharomyces_bailii@Seq_3782 or yHAB134_Kazachstania_turicensis@Seq_3999 or yHAB134_Kazachstania_turicensis@Seq_753 or yHAB160_Kazachstania_kunashirensis@Seq_4416 or yHAB166_Kazachstania_yakushimaensis@Seq_3 or yHMPu5000026142_Citeromyces_matritensis@Seq_590 or yHMPu5000034866_Zygosaccharomyces_bisporus@Seq_1251 or yHMPu5000034866_Zygosaccharomyces_bisporus@Seq_1494 or yHMPu5000034866_Zygosaccharomyces_bisporus@Seq_3825 or yHMPu5000034876_Tetrapisispora_iriomotensis@Seq_3073 or yHMPu5000035268_Wickerhamomyces_hampshirensis@Seq_724 or yHMPu5000035675_Kregervanrija_fluxuum@Seq_3980 or yHMPu5000035684_Kloeckera_hatyaiensis@Seq_1581 or yHMPu5000035684_Kloeckera_hatyaiensis@Seq_2441 or yHMPu5000035684_Kloeckera_hatyaiensis@Seq_2593 or yHMPu5000035684_Kloeckera_hatyaiensis@Seq_2965 or yHMPu5000035684_Kloeckera_hatyaiensis@Seq_303 or yHMPu5000035684_Kloeckera_hatyaiensis@Seq_3183 or yHMPu5000035684_Kloeckera_hatyaiensis@Seq_3206 or yHMPu5000035684_Kloeckera_hatyaiensis@Seq_3274 or yHMPu5000035684_Kloeckera_hatyaiensis@Seq_3673 or yHMPu5000035699_Cyberlindnera_maclurae@Seq_3468 or yHMPu5000035699_Cyberlindnera_maclurae@Seq_3742. MetaNetX MNXR95033.
- 3-methylbutanal + H+ + NADH → isoamylol + NAD in the cytoplasm. aldehyde dehydrogenase (isoamyl alcohol, NAD) (EC 1.1.1.-, 1.1.1.1, 1.1.1.284), encoded by Ambrosiozyma_monospora@Seq_5498 or Candida_sojae@Seq_4481 or Pachysolen_tannophilus@Seq_4739 or SFA1 [YDL168W] or ADH3 [YMR083W] or Yarrowia_lipolytica@Seq_5476 or yHAB134_Kazachstania_turicensis@Seq_3136 or yHAB155_Kazachstania_spencerorum@Seq_4802 or yHAB158_Kazachstania_viticola@Seq_2515 or yHAB166_Kazachstania_yakushimaensis@Seq_1934 or yHMPu5000034952_Citeromyces_siamensis@Seq_2063 or yHMPu5000034952_Citeromyces_siamensis@Seq_8200 or yHMPu5000034963_Hanseniaspora_clermontiae@Seq_316 or yHMPu5000035695_Hanseniaspora_pseudoguilliermondii@Seq_2273 or yHMPu5000035695_Hanseniaspora_pseudoguilliermondii@Seq_2569 or yHMPu5000035695_Hanseniaspora_pseudoguilliermondii@Seq_4250 or yHMPu5000041818_Magnusiomyces_tetrasperma@Seq_368 or yHMPu5000041818_Magnusiomyces_tetrasperma@Seq_5934 or yHMPu5000041818_Magnusiomyces_tetrasperma@Seq_72 or yHMPu5000041818_Magnusiomyces_tetrasperma@Seq_8051. KEGG R05685; MetaNetX MNXR95720.
- 3-methylbutanal + H+ + NADPH → isoamylol + NADP(+) in the cytoplasm. aldehyde dehydrogenase (isoamyl alcohol, NADP) (EC 1.1.1.2), encoded by ADH7 [YCR105W] or yHAB164_Kazachstania_aerobia@Seq_2461. KEGG R05686; MetaNetX MNXR95721.
- acetate + ATP + coenzyme A → acetyl-CoA + AMP + diphosphate in the nucleus. acetyl-CoA synthetase nuclear (EC 6.2.1.1), encoded by Metschnikowia_ipomoeae@Seq_3027 or ACS1 [YAL054C] or yHAB159_Kazachstania_solicola@Seq_2359. KEGG R00235; MetaNetX MNXR95413.
- acetaldehyde + H+ + NADH → ethanol + NAD in the mitochondrion. mitochondrial alcohol dehydrogenase (EC 1.1.1.1), encoded by Ambrosiozyma_monospora@Seq_5498 or Candida_sojae@Seq_4481 or Lachancea_waltii@Seq_3459 or Pachysolen_tannophilus@Seq_4739 or ADH4 [YGL256W] or ADH3 [YMR083W] or Yarrowia_lipolytica@Seq_5476 or yHAB134_Kazachstania_turicensis@Seq_3136 or yHAB158_Kazachstania_viticola@Seq_2515 or yHAB166_Kazachstania_yakushimaensis@Seq_1934 or yHMPu5000034952_Citeromyces_siamensis@Seq_2063 or yHMPu5000034952_Citeromyces_siamensis@Seq_8200 or yHMPu5000034963_Hanseniaspora_clermontiae@Seq_316 or yHMPu5000035695_Hanseniaspora_pseudoguilliermondii@Seq_2273 or yHMPu5000035695_Hanseniaspora_pseudoguilliermondii@Seq_2569 or yHMPu5000035695_Hanseniaspora_pseudoguilliermondii@Seq_4250 or yHMPu5000041818_Magnusiomyces_tetrasperma@Seq_368 or yHMPu5000041818_Magnusiomyces_tetrasperma@Seq_5934 or yHMPu5000041818_Magnusiomyces_tetrasperma@Seq_72 or yHMPu5000041818_Magnusiomyces_tetrasperma@Seq_8051. KEGG R00754; MetaNetX MNXR95725.
- 2-methylbutanal + H+ + NADH → 2-methylbutanol + NAD in the mitochondrion. aldehyde dehydrogenase (2-methylbutanol, NAD) (EC 1.1.1.1), encoded by Ambrosiozyma_monospora@Seq_5498 or Candida_sojae@Seq_4481 or Lachancea_waltii@Seq_3459 or Pachysolen_tannophilus@Seq_4739 or ADH4 [YGL256W] or ADH3 [YMR083W] or Yarrowia_lipolytica@Seq_5476 or yHAB134_Kazachstania_turicensis@Seq_3136 or yHAB158_Kazachstania_viticola@Seq_2515 or yHAB166_Kazachstania_yakushimaensis@Seq_1934 or yHMPu5000034952_Citeromyces_siamensis@Seq_2063 or yHMPu5000034952_Citeromyces_siamensis@Seq_8200 or yHMPu5000034963_Hanseniaspora_clermontiae@Seq_316 or yHMPu5000035695_Hanseniaspora_pseudoguilliermondii@Seq_2273 or yHMPu5000035695_Hanseniaspora_pseudoguilliermondii@Seq_2569 or yHMPu5000035695_Hanseniaspora_pseudoguilliermondii@Seq_4250 or yHMPu5000041818_Magnusiomyces_tetrasperma@Seq_368 or yHMPu5000041818_Magnusiomyces_tetrasperma@Seq_5934 or yHMPu5000041818_Magnusiomyces_tetrasperma@Seq_72 or yHMPu5000041818_Magnusiomyces_tetrasperma@Seq_8051. MetaNetX MNXR95716.
- H+ + NADH + phenylacetaldehyde → 2-phenylethanol + NAD in the cytoplasm. aldehyde dehydrogenase (2-phenylethanol, NAD) (EC 1.1.1.-, 1.1.1.1, 1.1.1.284), encoded by Ambrosiozyma_monospora@Seq_5498 or Candida_sojae@Seq_4481 or Pachysolen_tannophilus@Seq_4739 or SFA1 [YDL168W] or ADH3 [YMR083W] or Yarrowia_lipolytica@Seq_5476 or yHAB134_Kazachstania_turicensis@Seq_3136 or yHAB155_Kazachstania_spencerorum@Seq_4802 or yHAB158_Kazachstania_viticola@Seq_2515 or yHAB166_Kazachstania_yakushimaensis@Seq_1934 or yHMPu5000034952_Citeromyces_siamensis@Seq_2063 or yHMPu5000034952_Citeromyces_siamensis@Seq_8200 or yHMPu5000034963_Hanseniaspora_clermontiae@Seq_316 or yHMPu5000035695_Hanseniaspora_pseudoguilliermondii@Seq_2273 or yHMPu5000035695_Hanseniaspora_pseudoguilliermondii@Seq_2569 or yHMPu5000035695_Hanseniaspora_pseudoguilliermondii@Seq_4250 or yHMPu5000041818_Magnusiomyces_tetrasperma@Seq_368 or yHMPu5000041818_Magnusiomyces_tetrasperma@Seq_5934 or yHMPu5000041818_Magnusiomyces_tetrasperma@Seq_72 or yHMPu5000041818_Magnusiomyces_tetrasperma@Seq_8051. KEGG R02611; MetaNetX MNXR95722.
- H+ + NADH + phenylacetaldehyde → 2-phenylethanol + NAD in the mitochondrion. aldehyde dehydrogenase (2-phenylethanol, NAD) (EC 1.1.1.1), encoded by Ambrosiozyma_monospora@Seq_5498 or Candida_sojae@Seq_4481 or Lachancea_waltii@Seq_3459 or Pachysolen_tannophilus@Seq_4739 or ADH4 [YGL256W] or ADH3 [YMR083W] or Yarrowia_lipolytica@Seq_5476 or yHAB134_Kazachstania_turicensis@Seq_3136 or yHAB158_Kazachstania_viticola@Seq_2515 or yHAB166_Kazachstania_yakushimaensis@Seq_1934 or yHMPu5000034952_Citeromyces_siamensis@Seq_2063 or yHMPu5000034952_Citeromyces_siamensis@Seq_8200 or yHMPu5000034963_Hanseniaspora_clermontiae@Seq_316 or yHMPu5000035695_Hanseniaspora_pseudoguilliermondii@Seq_2273 or yHMPu5000035695_Hanseniaspora_pseudoguilliermondii@Seq_2569 or yHMPu5000035695_Hanseniaspora_pseudoguilliermondii@Seq_4250 or yHMPu5000041818_Magnusiomyces_tetrasperma@Seq_368 or yHMPu5000041818_Magnusiomyces_tetrasperma@Seq_5934 or yHMPu5000041818_Magnusiomyces_tetrasperma@Seq_72 or yHMPu5000041818_Magnusiomyces_tetrasperma@Seq_8051. KEGG R02611; MetaNetX MNXR95722.
- H+ + NADPH + phenylacetaldehyde → 2-phenylethanol + NADP(+) in the cytoplasm. aldehyde dehydrogenase (2-phenylethanol, NADP) (EC 1.1.1.2), encoded by ADH7 [YCR105W] or yHAB164_Kazachstania_aerobia@Seq_2461. MetaNetX MNXR95723.
- 3-aminopropanal + H2O + NAD → beta-alanine + 2 H+ + NADH in the cytoplasm. aldehyde dehydrogenase (3-aminopropanal, NAD) (EC 1.2.1.3), encoded by HFD1 [YMR110C] or ALD2 [YMR170C] or Schizosaccharomyces_pombe@Seq_1059. MetaNetX MNXR95748.
- acetaldehyde + H2O + NAD → acetate + 2 H+ + NADH in the mitochondrion. aldehyde dehydrogenase (acetylaldehyde, NAD) (EC 1.2.1.5), encoded by ALD5 [YER073W] or yHAB134_Kazachstania_turicensis@Seq_2342 or yHAB158_Kazachstania_viticola@Seq_5305 or yHAB166_Kazachstania_yakushimaensis@Seq_248 or yHMPu5000034952_Citeromyces_siamensis@Seq_4262 or yHMPu5000034967_Candida_freyschussii@Seq_2194 or yHMPu5000034998_Cephaloascus_albidus@Seq_208 or yHMPu5000035018_Candida_canberraensis@Seq_585. KEGG R00710; MetaNetX MNXR95749.
- acetate + ATP + coenzyme A → acetyl-CoA + AMP + diphosphate in the mitochondrion. acetyl-CoA synthetase (EC 6.2.1.1), encoded by Metschnikowia_ipomoeae@Seq_3027 or ACS1 [YAL054C] or yHAB159_Kazachstania_solicola@Seq_2359. KEGG R00235; MetaNetX MNXR95413.
- acetaldehyde + H2O + NADP(+) → acetate + 2 H+ + NADPH in the mitochondrion. aldehyde dehydrogenase (acetylaldehyde, NADP) (EC 1.2.1.5), encoded by ALD5 [YER073W] or yHAB134_Kazachstania_turicensis@Seq_2342 or yHAB158_Kazachstania_viticola@Seq_5305 or yHAB166_Kazachstania_yakushimaensis@Seq_248 or yHMPu5000034952_Citeromyces_siamensis@Seq_4262 or yHMPu5000034967_Candida_freyschussii@Seq_2194 or yHMPu5000034998_Cephaloascus_albidus@Seq_208 or yHMPu5000035018_Candida_canberraensis@Seq_585. KEGG R00711; MetaNetX MNXR95750.
- H2O + indol-3-ylacetaldehyde + NAD → 2 H+ + indole-3-acetate + NADH in the mitochondrion. aldehyde dehydrogenase (indole-3-acetaldehyde, NAD) (EC 1.2.1.5), encoded by ALD5 [YER073W] or yHAB134_Kazachstania_turicensis@Seq_2342 or yHAB158_Kazachstania_viticola@Seq_5305 or yHAB166_Kazachstania_yakushimaensis@Seq_248 or yHMPu5000034952_Citeromyces_siamensis@Seq_4262 or yHMPu5000034967_Candida_freyschussii@Seq_2194 or yHMPu5000034998_Cephaloascus_albidus@Seq_208 or yHMPu5000035018_Candida_canberraensis@Seq_585. KEGG R02678; MetaNetX MNXR95744.
- H2O + indol-3-ylacetaldehyde + NADP(+) → 2 H+ + indole-3-acetate + NADPH in the mitochondrion. aldehyde dehydrogenase (indole-3-acetaldehyde, NADP) (EC 1.2.1.5), encoded by ALD5 [YER073W] or yHAB134_Kazachstania_turicensis@Seq_2342 or yHAB158_Kazachstania_viticola@Seq_5305 or yHAB166_Kazachstania_yakushimaensis@Seq_248 or yHMPu5000034952_Citeromyces_siamensis@Seq_4262 or yHMPu5000034967_Candida_freyschussii@Seq_2194 or yHMPu5000034998_Cephaloascus_albidus@Seq_208 or yHMPu5000035018_Candida_canberraensis@Seq_585. MetaNetX MNXR95746.
- 3-methylbutanal + H+ + NADH → isoamylol + NAD in the mitochondrion. aldehyde dehydrogenase (isoamyl alcohol, NAD) (EC 1.1.1.1), encoded by Ambrosiozyma_monospora@Seq_5498 or Candida_sojae@Seq_4481 or Lachancea_waltii@Seq_3459 or Pachysolen_tannophilus@Seq_4739 or ADH4 [YGL256W] or ADH3 [YMR083W] or Yarrowia_lipolytica@Seq_5476 or yHAB134_Kazachstania_turicensis@Seq_3136 or yHAB158_Kazachstania_viticola@Seq_2515 or yHAB166_Kazachstania_yakushimaensis@Seq_1934 or yHMPu5000034952_Citeromyces_siamensis@Seq_2063 or yHMPu5000034952_Citeromyces_siamensis@Seq_8200 or yHMPu5000034963_Hanseniaspora_clermontiae@Seq_316 or yHMPu5000035695_Hanseniaspora_pseudoguilliermondii@Seq_2273 or yHMPu5000035695_Hanseniaspora_pseudoguilliermondii@Seq_2569 or yHMPu5000035695_Hanseniaspora_pseudoguilliermondii@Seq_4250 or yHMPu5000041818_Magnusiomyces_tetrasperma@Seq_368 or yHMPu5000041818_Magnusiomyces_tetrasperma@Seq_5934 or yHMPu5000041818_Magnusiomyces_tetrasperma@Seq_72 or yHMPu5000041818_Magnusiomyces_tetrasperma@Seq_8051. KEGG R05685; MetaNetX MNXR95720.
- H+ + isobutyraldehyde + NADH → isobutanol + NAD in the mitochondrion. aldehyde dehydrogenase (isobutyl alcohol, NAD) (EC 1.1.1.1), encoded by Ambrosiozyma_monospora@Seq_5498 or Candida_sojae@Seq_4481 or Lachancea_waltii@Seq_3459 or Pachysolen_tannophilus@Seq_4739 or ADH4 [YGL256W] or ADH3 [YMR083W] or Yarrowia_lipolytica@Seq_5476 or yHAB134_Kazachstania_turicensis@Seq_3136 or yHAB158_Kazachstania_viticola@Seq_2515 or yHAB166_Kazachstania_yakushimaensis@Seq_1934 or yHMPu5000034952_Citeromyces_siamensis@Seq_2063 or yHMPu5000034952_Citeromyces_siamensis@Seq_8200 or yHMPu5000034963_Hanseniaspora_clermontiae@Seq_316 or yHMPu5000035695_Hanseniaspora_pseudoguilliermondii@Seq_2273 or yHMPu5000035695_Hanseniaspora_pseudoguilliermondii@Seq_2569 or yHMPu5000035695_Hanseniaspora_pseudoguilliermondii@Seq_4250 or yHMPu5000041818_Magnusiomyces_tetrasperma@Seq_368 or yHMPu5000041818_Magnusiomyces_tetrasperma@Seq_5934 or yHMPu5000041818_Magnusiomyces_tetrasperma@Seq_72 or yHMPu5000041818_Magnusiomyces_tetrasperma@Seq_8051. MetaNetX MNXR95718.
- H2O + NAD + phenylacetaldehyde → 2 H+ + NADH + phenylacetic acid in the cytoplasm. aldehyde dehydrogenase (phenylacetaldehyde, NAD) (EC 1.2.1.3), encoded by ALD2 [YMR170C] or yHMPu5000035268_Wickerhamomyces_hampshirensis@Seq_4803 or Stagonospora_nodorum@Seq_5750 or yHMPu5000034952_Citeromyces_siamensis@Seq_7735. KEGG R02536; MetaNetX MNXR95743.
- H+ + indol-3-ylacetaldehyde + NADH → NAD + tryptophol in the mitochondrion. aldehyde dehydrogenase (tryptophol, NAD) (EC 1.1.1.1), encoded by Ambrosiozyma_monospora@Seq_5498 or Candida_sojae@Seq_4481 or Lachancea_waltii@Seq_3459 or Pachysolen_tannophilus@Seq_4739 or ADH4 [YGL256W] or ADH3 [YMR083W] or Yarrowia_lipolytica@Seq_5476 or yHAB134_Kazachstania_turicensis@Seq_3136 or yHAB158_Kazachstania_viticola@Seq_2515 or yHAB166_Kazachstania_yakushimaensis@Seq_1934 or yHMPu5000034952_Citeromyces_siamensis@Seq_2063 or yHMPu5000034952_Citeromyces_siamensis@Seq_8200 or yHMPu5000034963_Hanseniaspora_clermontiae@Seq_316 or yHMPu5000035695_Hanseniaspora_pseudoguilliermondii@Seq_2273 or yHMPu5000035695_Hanseniaspora_pseudoguilliermondii@Seq_2569 or yHMPu5000035695_Hanseniaspora_pseudoguilliermondii@Seq_4250 or yHMPu5000041818_Magnusiomyces_tetrasperma@Seq_368 or yHMPu5000041818_Magnusiomyces_tetrasperma@Seq_5934 or yHMPu5000041818_Magnusiomyces_tetrasperma@Seq_72 or yHMPu5000041818_Magnusiomyces_tetrasperma@Seq_8051. KEGG R02679; MetaNetX MNXR95724.
- 4-aminobutanal + H2O + NAD → gamma-aminobutyrate + 2 H+ + NADH in the mitochondrion. Aminobutyraldehyde dehydrogenase (EC 1.2.1.5), encoded by ALD5 [YER073W] or yHAB134_Kazachstania_turicensis@Seq_2342 or yHAB158_Kazachstania_viticola@Seq_5305 or yHAB166_Kazachstania_yakushimaensis@Seq_248 or yHMPu5000034952_Citeromyces_siamensis@Seq_4262 or yHMPu5000034967_Candida_freyschussii@Seq_2194 or yHMPu5000034998_Cephaloascus_albidus@Seq_208 or yHMPu5000035018_Candida_canberraensis@Seq_585. KEGG R02549; MetaNetX MNXR95191.
- D-fructose 1-phosphate ⇌ D-glyceraldehyde + dihydroxyacetone phosphate in the cytoplasm. D-fructose 1-phosphate D-glyceraldehyde-3-phosphate-lyase (EC 4.1.2.13), encoded by Torulaspora_delbrueckii@Seq_2840 or FBA1 [YKL060C] or yHMPu5000034862_Zygotorulaspora_florentina@Seq_299 or yHMPu5000034950_Citeromyces_hawaiiensis@Seq_7155 or yHMPu5000035244_Candida_incommunis@Seq_1427. KEGG R02568; MetaNetX MNXR99460.
- D-fructose 1,6-bisphosphate ⇌ dihydroxyacetone phosphate + glyceraldehyde 3-phosphate in the cytoplasm. fructose-bisphosphate aldolase (EC 4.1.2.13), encoded by Torulaspora_delbrueckii@Seq_2840 or FBA1 [YKL060C] or yHMPu5000034862_Zygotorulaspora_florentina@Seq_299 or yHMPu5000034950_Citeromyces_hawaiiensis@Seq_7155 or yHMPu5000035244_Candida_incommunis@Seq_1427. MetaNetX MNXR124532.
- sedoheptulose 1,7-bisphosphate ⇌ D-erythrose 4-phosphate + dihydroxyacetone phosphate in the cytoplasm. sedoheptulose 1,7-bisphosphate D-glyceraldehyde-3-phosphate-lyase (EC 4.1.2.13), encoded by Torulaspora_delbrueckii@Seq_2840 or FBA1 [YKL060C] or yHMPu5000034862_Zygotorulaspora_florentina@Seq_299 or yHMPu5000034950_Citeromyces_hawaiiensis@Seq_7155 or yHMPu5000035244_Candida_incommunis@Seq_1427. KEGG R01829; MetaNetX MNXR99461.
- dihydroxyacetone phosphate ⇌ glyceraldehyde 3-phosphate in the cytoplasm. triose-phosphate isomerase (EC 5.3.1.1), encoded by TPI1 [YDR050C] or yHMPu5000035658_Starmera_amethionina@Seq_5584. MetaNetX MNXR104918.
- glyceraldehyde 3-phosphate + NAD + phosphate ⇌ 1,3-bisphospho-D-glycerate + H+ + NADH in the cytoplasm. glyceraldehyde-3-phosphate dehydrogenase (EC 1.2.1.12), encoded by Metschnikowia_arizonensis@Seq_1722 or Naumovozyma_dairenensis@Seq_4961 or Saccharomyces_kudriavzevii@Seq_1424 or TDH2 [YJR009C] or yHAB133_Kazachstania_unispora@Seq_3410 or yHAB133_Kazachstania_unispora@Seq_4238 or yHMPu5000034635_Nadsonia_fulvescens@Seq_4372 or yHMPu5000034952_Citeromyces_siamensis@Seq_3173 or yHMPu5000034952_Citeromyces_siamensis@Seq_4866 or yHMPu5000035046_Barnettozyma_populi@Seq_1313 or yHMPu5000035046_Barnettozyma_populi@Seq_3551. MetaNetX MNXR100040.
- 1,3-bisphospho-D-glycerate ⇌ 2,3-bisphospho-D-glyceric acid + H+ in the cytoplasm. diphosphoglyceromutase (EC 5.4.2.11), encoded by Spathaspora_gorwiae@Seq_6298 or GPM1 [YKL152C] or yHAB155_Kazachstania_spencerorum@Seq_5411 or yHMPu5000034655_Botryozyma_nematodophila@Seq_6701 or yHMPu5000035654_Tortispora_ganteri@Seq_942. KEGG R01662; MetaNetX MNXR107112.
- 1,3-bisphospho-D-glycerate + ADP ⇌ 3-phosphonato-D-glycerate(3-) + ATP in the cytoplasm. phosphoglycerate kinase (EC 2.7.2.3), encoded by Hanseniaspora_valbyensis@Seq_463 or PGK1 [YCR012W] or yHAB148_Kazachstania_intestinalis@Seq_107 or yHMPu5000034655_Botryozyma_nematodophila@Seq_8981 or yHMPu5000035261_Candida_ponderosae@Seq_6817. KEGG R01512; MetaNetX MNXR102538.
- 3-phosphonato-D-glycerate(3-) ⇌ 2-phospho-D-glyceric acid in the cytoplasm. phosphoglycerate mutase (EC 5.4.2.11), encoded by Spathaspora_gorwiae@Seq_6298 or GPM1 [YKL152C] or YOR283W or yHAB155_Kazachstania_spencerorum@Seq_4061 or yHAB155_Kazachstania_spencerorum@Seq_5411 or yHMPu5000034655_Botryozyma_nematodophila@Seq_6701 or yHMPu5000035654_Tortispora_ganteri@Seq_942. KEGG R01518; MetaNetX MNXR102547.
- 2-phospho-D-glyceric acid ⇌ H2O + phosphoenolpyruvate in the cytoplasm. enolase (EC 4.2.1.11), encoded by Metschnikowia_borealis@Seq_4731 or Metschnikowia_borealis@Seq_5728 or Saccharomyces_paradoxus@Seq_760 or ERR2 [YPL281C] or yHMPu5000026142_Citeromyces_matritensis@Seq_47 or yHMPu5000034623_Pichia_norvegensis@Seq_4781 or yHMPu5000034760_Lipomyces_kononenkoae@Seq_3124 or yHMPu5000034901_Ogataea_methylivora@Seq_4773 or yHMPu5000034952_Citeromyces_siamensis@Seq_2336 or yHMPu5000034952_Citeromyces_siamensis@Seq_7620 or yHMPu5000035018_Candida_canberraensis@Seq_1346 or yHMPu5000035018_Candida_canberraensis@Seq_961 or yHMPu5000035641_Yamadazyma_scolyti@Seq_4355. KEGG R00658; MetaNetX MNXR97932.
- ADP + H+ + phosphoenolpyruvate → ATP + pyruvate in the cytoplasm. pyruvate kinase (EC 2.7.1.40), encoded by PYK2 [YOR347C] or yHMPu5000034952_Citeromyces_siamensis@Seq_522. KEGG R00200; MetaNetX MNXR103371.
- H+ + pyruvate → acetaldehyde + carbon dioxide in the cytoplasm. pyruvate decarboxylase (EC 4.1.1.-, 4.1.1.1, 4.1.1.43, 4.1.1.74), encoded by Naumovozyma_castellii@Seq_4084 or THI3 [YDL080C] or Zygosaccharomyces_bailii@Seq_3022 or Zygosaccharomyces_bailii@Seq_3782 or yHAB134_Kazachstania_turicensis@Seq_3999 or yHAB134_Kazachstania_turicensis@Seq_753 or yHAB160_Kazachstania_kunashirensis@Seq_4416 or yHAB166_Kazachstania_yakushimaensis@Seq_3 or yHMPu5000026142_Citeromyces_matritensis@Seq_590 or yHMPu5000034866_Zygosaccharomyces_bisporus@Seq_1251 or yHMPu5000034866_Zygosaccharomyces_bisporus@Seq_1494 or yHMPu5000034866_Zygosaccharomyces_bisporus@Seq_3825 or yHMPu5000034876_Tetrapisispora_iriomotensis@Seq_3073 or yHMPu5000035268_Wickerhamomyces_hampshirensis@Seq_724 or yHMPu5000035675_Kregervanrija_fluxuum@Seq_3980 or yHMPu5000035684_Kloeckera_hatyaiensis@Seq_1581 or yHMPu5000035684_Kloeckera_hatyaiensis@Seq_2441 or yHMPu5000035684_Kloeckera_hatyaiensis@Seq_2593 or yHMPu5000035684_Kloeckera_hatyaiensis@Seq_2965 or yHMPu5000035684_Kloeckera_hatyaiensis@Seq_303 or yHMPu5000035684_Kloeckera_hatyaiensis@Seq_3183 or yHMPu5000035684_Kloeckera_hatyaiensis@Seq_3206 or yHMPu5000035684_Kloeckera_hatyaiensis@Seq_3274 or yHMPu5000035684_Kloeckera_hatyaiensis@Seq_3673 or yHMPu5000035699_Cyberlindnera_maclurae@Seq_3468 or yHMPu5000035699_Cyberlindnera_maclurae@Seq_3742. KEGG R00224; MetaNetX MNXR103379.